Subunit: ZC3HC1
Organism: Homo sapiens

Predicted complexes listed under this subunit:
1. DCUN1D2, ZC3HC1, DHRS1, RNF39 [hu.MAP3]